Photosystem I in Hydrogenobaculum sp. 3684

Genome GCF_000213785.1 (Aquificota); 2 of 17 orthologous groups present.

- Ycf3, Photosystem I assembly protein Ycf3, contains TPR repeats (COG5713): HYD3684_RS00175 (WP_015418684.1, 295 aa)
- Ycf37, Photosystem I assembly protein Ycf37, contains TPR repeats (COG5714): HYD3684_RS01740 (WP_237698617.1, 140 aa)
Not found in this genome: PsaA (COG5701), PsaB (COG5702), PsaC (COG5703), PsaD (COG5704), PsaE (COG5705), PsaF (COG5706), PsaI (COG5707), PsaJ (COG5708), PsaK (COG5709), PsaL (COG5710), PsaM (COG5711), Ycf4 (COG5712), Ycf33 (COG5715), LHCA5 (COG5743), PsaX (COG5745)
